# Yersinia aldovae 670-83

Carbohydrate-active enzymes of this genome, by CAZy family (locus or protein name [GenBank protein]).
Taxonomy ID: 1453495
Lineage: cellular organisms; Bacteria; Pseudomonadati; Pseudomonadota; Gammaproteobacteria; Enterobacterales; Yersiniaceae; Yersinia; Yersinia aldovae
Glycoside Hydrolases (GH) in 39 proteins; GlycosylTransferases (GT) in 42 proteins; Polysaccharide Lyases (PL) in 2 proteins; Carbohydrate Esterases (CE) in 3 proteins; Carbohydrate-Binding Modules (CBM) in 9 proteins

GH1 (2): AT01_454 [AJJ62347.1]; AT01_3450 [AJJ64708.1]
GH2 (2): AT01_687 [AJJ62480.1]; AT01_57 (LacZ) [AJJ64180.1]
GH3 (1): AT01_873 (NagZ) [AJJ61451.1]
GH4 (1): AT01_2716 [AJJ64014.1]
GH8 (1): AT01_2612 [AJJ65171.1]
GH13 (2): AT01_2053 (TreC) [AJJ61497.1]; AT01_136 [AJJ63145.1]
GH20 (1): AT01_3771 (ChB) [AJJ64959.1]
GH23 (6): AT01_1307 [AJJ62557.1]; AT01_3504 [AJJ62001.1]; AT01_242 [AJJ62746.1]; AT01_1855 [AJJ64324.1]; AT01_1766 [AJJ61987.1]; AT01_3110 [AJJ63262.1]
GH23+CBM50+CBM50 (1): AT01_3404 [AJJ62755.1]
GH24 (2): AT01_190 (fragment) [AJJ61669.1]; AT01_764 [AJJ64727.1]
GH28 (1): AT01_2308 (fragment) [AJJ63999.1]
GH31 (2): AT01_45 [AJJ62684.1]; AT01_1679 [AJJ63214.1]
GH32 (2): AT01_848 [AJJ64231.1]; AT01_3071 [AJJ61384.1]
GH43 (1): AT01_3221 [AJJ63158.1]
GH73 (1): AT01_92 (FlgJ) [AJJ61696.1]
GH102 (1): AT01_1620 (MltA) [AJJ65023.1]
GH103 (2): AT01_3678 (MltB) [AJJ62728.1]; AT01_563 [AJJ64228.1]
GH104 (1): AT01_737 [AJJ62664.1]
GH105 (1): AT01_1634 [AJJ62245.1]
GH186 (1): AT01_912 [AJJ65155.1]
GHnc (1): AT01_882 [AJJ62345.1]
GT2 (9): AT01_1404 [AJJ63144.1]; AT01_2412 [AJJ63821.1]; AT01_2610 (BcsA) [AJJ62240.1]; AT01_661 (PgaC) [AJJ64618.1]; AT01_911 [AJJ63845.1]; AT01_2730 [AJJ64530.1]; AT01_3392 [AJJ61656.1]; AT01_691 [AJJ63851.1]; AT01_261 [AJJ61781.1]
GT4 (7): AT01_3985 [AJJ63977.1]; AT01_3986 [AJJ64255.1]; AT01_3975 [AJJ62809.1]; AT01_3063 [AJJ63248.1]; AT01_1399 [AJJ63942.1]; AT01_1403 [AJJ64573.1]; AT01_1402 [AJJ63058.1]
GT5 (1): AT01_2664 (GlgA) [AJJ65016.1]
GT9 (4): AT01_2410 (WaaC) [AJJ63286.1]; AT01_2409 (WaaF) [AJJ63360.1]; AT01_3049 (RfaQ) [AJJ64675.1]; AT01_2729 [AJJ62105.1]
GT19 (1): AT01_1584 (LpxB) [AJJ64325.1]
GT26 (1): AT01_2291 [AJJ64354.1]
GT28 (1): AT01_3199 (MurG) [AJJ62961.1]
GT30 (1): AT01_2411 [AJJ61898.1]
GT35 (3): AT01_697 (GlgP) [AJJ61734.1]; AT01_2672 (GlgP) [AJJ61705.1]; AT01_2665 (GlgP) [AJJ63739.1]
GT41 (1): AT01_1536 [AJJ63429.1]
GT51 (4): AT01_2016 (MtgA) [AJJ62979.1]; AT01_3255 (MrcB) [AJJ61520.1]; AT01_3539 (PbpC) [AJJ62130.1]; AT01_2694 [AJJ64184.1]
GT56 (1): AT01_2293 [AJJ62084.1]
GT60 (1): AT01_4066 [AJJ64476.1]
GT83 (1): AT01_264 [AJJ62980.1]
GT84+GH189+GH94 (1): AT01_1512 [AJJ64004.1]
GT119 (2): AT01_3198 (FtsW) [AJJ63517.1]; AT01_3736 (MrdB) [AJJ61614.1]
GT120 (1): AT01_2292 [AJJ63807.1]
GT121 (2): AT01_3050 [AJJ63116.1]; AT01_850 [AJJ62629.1]
PL2 (1): AT01_227 [AJJ64071.1]
PL22 (1): AT01_217 (OgL) [AJJ64423.1]
CE4+GH153 (1): AT01_662 (PgaB) [AJJ63163.1]
CE9 (1): AT01_3765 (NagA) [AJJ63905.1]
CE11 (1): AT01_3205 (LpxC) [AJJ64633.1]
CBM5+CBM5 (1): AT01_3915 [AJJ62984.1]
CBM34+GH13 (1): AT01_1492 [AJJ64351.1]
CBM48+GH13 (2): AT01_2661 (GlgB) [AJJ63440.1]; AT01_2662 (GlgX) [AJJ61625.1]
CBM50 (3): AT01_3300 [AJJ61752.1]; AT01_632 [AJJ64131.1]; AT01_582 [AJJ62277.1]
CBM50+CBM50 (1): AT01_2911 [AJJ64201.1]